Pathway: Biosynthesis of various plant secondary metabolites - Svornostia abyssi
KEGG pathway pbaj00999
Organism: Svornostia abyssi (Prokaryotes > Bacteria > Actinomycetota > Svornostia)
Derived from the reference map by orthology, which does not show that the pathway is active here.
Class: Metabolism > Biosynthesis of other secondary metabolites

[Reactions]
L-Methionine => S-Adenosyl-L-methionine. Orthophosphate + Diphosphate + S-Adenosyl-L-methionine <=> ATP + L-Methionine + H2O (R00177, EC 2.5.1.6). Catalysed by S-adenosylmethionine synthetase: metK (LRS13_15290).
cis-beta-D-Glucosyl-2-hydroxycinnamate => cis-2-Hydroxycinnamate. cis-beta-D-Glucosyl-2-hydroxycinnamate + H2O <=> cis-2-Hydroxycinnamate + D-Glucose (R04998, EC 3.2.1.21). Catalysed by beta-glucosidase: LRS13_02425.
3-Dehydroshikimate => 3,5-Dehydroshikimate. 3-Dehydroshikimate + NADP+ <=> 3,5-Dehydroshikimate + NADPH + H+ (R12885, EC 1.1.1.25). Catalysed by shikimate dehydrogenase: LRS13_18480.
